Organism: Pseudomonas indica. Proteins placed by automatic annotation (unreviewed entries).

Member: molybdopterin synthase (EC 2.8.1.12). Genes: SAMN05216186_10849 (A0A1G9CT99)
  2 [molybdopterin-synthase sulfur-carrier protein]-C-terminal-Gly-aminoethanethioate + cyclic pyranopterin phosphate + H2O = molybdopterin + 2 [molybdopterin-synthase sulfur-carrier protein]-C-terminal Gly-Gly + 2 H(+) [RHEA:26333]
Member: molybdopterin molybdotransferase (EC 2.10.1.1). Genes: SAMN05216186_104184 (A0A1G8Z3A7), SAMN05216186_104232 (A0A1G8Z8C0)
  adenylyl-molybdopterin + molybdate = Mo-molybdopterin + AMP + H(+) [RHEA:35047]
Member: GTP 3',8-cyclase (EC 4.1.99.22). Genes: moaA (SAMN05216186_11421, A0A1G9GVQ9), moaA (SAMN05216186_11545, A0A1G9HHJ2)
  GTP + AH2 + S-adenosyl-L-methionine = (8S)-3',8-cyclo-7,8-dihydroguanosine 5'-triphosphate + 5'-deoxyadenosine + L-methionine + A + H(+) [RHEA:49576]
Member: cyclic pyranopterin monophosphate synthase (EC 4.6.1.17). Genes: moaC (SAMN05216186_10847, A0A1G9CSX8)
  (8S)-3',8-cyclo-7,8-dihydroguanosine 5'-triphosphate = cyclic pyranopterin phosphate + diphosphate [RHEA:49580]
Other members. Genes: SAMN05216186_104183 (A0A1G8Z2U2), SAMN05216186_104231 (A0A1G8Z7Z0)

Pathway: molybdopterin biosynthesis (cofactor biosynthesis) in Pseudomonas indica.
